L-cysteine biosynthesis in Nothoprocta perdicaria

Class: Amino-acid biosynthesis. Proteins placed by automatic annotation (unreviewed entries).

Sub-pathway: L-cysteine from L-homocysteine and L-serine
Step 1 of 2: cystathionine beta-synthase (EC 4.2.1.22). Genes: LOC112944697 (A0A8C6ZAP1), LOC112944676 (A0A8C6ZIL5)
  L-homocysteine + L-serine = L,L-cystathionine + H2O [RHEA:10112]
